# RNA processing > RNA modification > tRNA methylation > TRM8-TRM82 tRNA guanosine-methyltransferase complex > component TRM82

Organism: Medicago truncatula
Source: MapMan bin assignment (PLAZA 5.0)

Genes assigned to this bin (1):
- Medtr7g095190

Identifier: 16.5.7.3.2
Parent bin: RNA processing > RNA modification > tRNA methylation > TRM8-TRM82 tRNA guanosine-methyltransferase complex
